A KEGG organism pathway
Organism: Rossellomorea aquimaris (Prokaryotes > Bacteria > Bacilli > Rossellomorea)
Genes are placed on KEGG's reference pathway by orthology. The organism may not use every step.

Reactions:
* L-Tyrosine => L-Tyrosyl-tRNA(Tyr). ATP + L-Tyrosine + tRNA(Tyr) <=> AMP + Diphosphate + L-Tyrosyl-tRNA(Tyr) (R02918, EC 6.1.1.1). Catalysed by tyrosyl-tRNA synthetase: tyrS (U9J35_11130), tyrS (U9J35_17775).
* L-Alanine => L-Alanyl-tRNA. ATP + L-Alanine + tRNA(Ala) <=> AMP + Diphosphate + L-Alanyl-tRNA (R03038, EC 6.1.1.7). Catalysed by alanyl-tRNA synthetase: U9J35_01640, alaS (U9J35_15810).
* L-Arginine => L-Arginyl-tRNA(Arg). ATP + L-Arginine + tRNA(Arg) <=> AMP + Diphosphate + L-Arginyl-tRNA(Arg) (R03646, EC 6.1.1.19). Catalysed by arginyl-tRNA synthetase: argS (U9J35_01190), argS (U9J35_21865).
* L-Asparagine => L-Asparaginyl-tRNA(Asn). ATP + L-Asparagine + tRNA(Asn) <=> AMP + Diphosphate + L-Asparaginyl-tRNA(Asn) (R03648, EC 6.1.1.22). Catalysed by asparaginyl-tRNA synthetase: asnS (U9J35_14045).
* L-Asparaginyl-tRNA(Asn) => L-Aspartyl-tRNA(Asn). L-Asparaginyl-tRNA(Asn) + L-Glutamate + Orthophosphate + ADP <=> L-Aspartyl-tRNA(Asn) + L-Glutamine + ATP + H2O (R04212, EC 6.3.5.6). Catalysed by aspartyl-tRNA(Asn)/glutamyl-tRNA(Gln) amidotransferase subunit A: gatA (U9J35_01900); aspartyl-tRNA(Asn)/glutamyl-tRNA(Gln) amidotransferase subunit B: gatB (U9J35_01905); aspartyl-tRNA(Asn)/glutamyl-tRNA(Gln) amidotransferase subunit C: gatC (U9J35_01895).
* L-Cysteine => L-Cysteinyl-tRNA(Cys). ATP + L-Cysteine + tRNA(Cys) <=> AMP + Diphosphate + L-Cysteinyl-tRNA(Cys) (R03650, EC 6.1.1.16). Catalysed by cysteinyl-tRNA synthetase: cysS (U9J35_00630).
* L-Glutamate => L-Glutamyl-tRNA(Gln). ATP + L-Glutamate + tRNA(Gln) <=> AMP + Diphosphate + L-Glutamyl-tRNA(Gln) (R03651, EC 6.1.1.24). Catalysed by nondiscriminating glutamyl-tRNA synthetase: gltX (U9J35_00620).
* Glutaminyl-tRNA => L-Glutamyl-tRNA(Gln). Glutaminyl-tRNA + L-Glutamate + Orthophosphate + ADP <=> L-Glutamyl-tRNA(Gln) + L-Glutamine + ATP + H2O (R03905, EC 6.3.5.7). Catalysed by aspartyl-tRNA(Asn)/glutamyl-tRNA(Gln) amidotransferase subunit A: gatA; aspartyl-tRNA(Asn)/glutamyl-tRNA(Gln) amidotransferase subunit B: gatB; aspartyl-tRNA(Asn)/glutamyl-tRNA(Gln) amidotransferase subunit C: gatC.
* Glycine => Glycyl-tRNA(Gly). ATP + Glycine + tRNA(Gly) <=> AMP + Diphosphate + Glycyl-tRNA(Gly) (R03654, EC 6.1.1.14). Catalysed by glycyl-tRNA synthetase: U9J35_15465.
* L-Histidine => L-Histidyl-tRNA(His). ATP + L-Histidine + tRNA(His) <=> AMP + Diphosphate + L-Histidyl-tRNA(His) (R03655, EC 6.1.1.21). Catalysed by histidyl-tRNA synthetase: hisS (U9J35_15920).
* L-Isoleucine => L-Isoleucyl-tRNA(Ile). ATP + L-Isoleucine + tRNA(Ile) <=> AMP + Diphosphate + L-Isoleucyl-tRNA(Ile) (R03656, EC 6.1.1.5). Catalysed by isoleucyl-tRNA synthetase: ileS (U9J35_09515).
* L-Leucine => L-Leucyl-tRNA. ATP + L-Leucine + tRNA(Leu) <=> AMP + Diphosphate + L-Leucyl-tRNA (R03657, EC 6.1.1.4). Catalysed by leucyl-tRNA synthetase: leuS (U9J35_18025).
* L-Lysine => L-Lysyl-tRNA. ATP + L-Lysine + tRNA(Lys) <=> AMP + Diphosphate + L-Lysyl-tRNA (R03658, EC 6.1.1.6). Catalysed by lysyl-tRNA synthetase, class II: lysS (U9J35_00495).
* L-Methionine => L-Methionyl-tRNA. ATP + L-Methionine + tRNA(Met) <=> AMP + Diphosphate + L-Methionyl-tRNA (R03659, EC 6.1.1.10). Catalysed by methionyl-tRNA synthetase: metG (U9J35_00265), metG (U9J35_13245).
* L-Methionyl-tRNA + 10-Formyltetrahydrofolate <=> Tetrahydrofolate + N-Formylmethionyl-tRNA (R03940, EC 2.1.2.9). Catalysed by methionyl-tRNA formyltransferase: fmt (U9J35_09630).
* L-Phenylalanine => L-Phenylalanyl-tRNA(Phe). ATP + L-Phenylalanine + tRNA(Phe) <=> AMP + Diphosphate + L-Phenylalanyl-tRNA(Phe) (R03660, EC 6.1.1.20). Catalysed by phenylalanyl-tRNA synthetase alpha chain: pheS (U9J35_16535); phenylalanyl-tRNA synthetase beta chain: pheT (U9J35_16530).
* L-Proline => L-Prolyl-tRNA(Pro). ATP + L-Proline + tRNA(Pro) <=> AMP + Diphosphate + L-Prolyl-tRNA(Pro) (R03661, EC 6.1.1.15). Catalysed by prolyl-tRNA synthetase: proS (U9J35_03060), U9J35_10055.
* L-Serine => L-Seryl-tRNA(Ser). ATP + L-Serine + tRNA(Ser) <=> AMP + Diphosphate + L-Seryl-tRNA(Ser) (R03662, EC 6.1.1.11). Catalysed by seryl-tRNA synthetase: serS (U9J35_00100).
* L-Threonine => L-Threonyl-tRNA(Thr). ATP + L-Threonine + tRNA(Thr) <=> AMP + Diphosphate + L-Threonyl-tRNA(Thr) (R03663, EC 6.1.1.3). Catalysed by threonyl-tRNA synthetase: thrS (U9J35_10875), thrS (U9J35_16595).
* L-Tryptophan => L-Tryptophanyl-tRNA(Trp). ATP + L-Tryptophan + tRNA(Trp) <=> AMP + Diphosphate + L-Tryptophanyl-tRNA(Trp) (R03664, EC 6.1.1.2). Catalysed by tryptophanyl-tRNA synthetase: trpS (U9J35_08175), U9J35_10730.
* L-Valine => L-Valyl-tRNA(Val). ATP + L-Valine + tRNA(Val) <=> AMP + Diphosphate + L-Valyl-tRNA(Val) (R03665, EC 6.1.1.9). Catalysed by valyl-tRNA synthetase: U9J35_16250.
* L-Aspartate => L-Aspartyl-tRNA(Asp). tRNA(Asp) + L-Aspartate + ATP <=> L-Aspartyl-tRNA(Asp) + Diphosphate + AMP (R05577, EC 6.1.1.12). Catalysed by aspartyl-tRNA synthetase: aspS (U9J35_15915).
* L-Glutamate => L-Glutamyl-tRNA(Glu). tRNA(Glu) + L-Glutamate + ATP <=> L-Glutamyl-tRNA(Glu) + Diphosphate + AMP (R05578, EC 6.1.1.24). Catalysed by nondiscriminating glutamyl-tRNA synthetase: gltX.
* L-Serine => L-Seryl-tRNA(Sec). ATP + L-Serine + tRNA(Sec) <=> AMP + Diphosphate + L-Seryl-tRNA(Sec) (R08218, EC 6.1.1.11). Catalysed by seryl-tRNA synthetase: serS.
* L-Seryl-tRNA(Sec) => L-Selenocysteinyl-tRNA(Sec). L-Seryl-tRNA(Sec) + Selenophosphoric acid <=> L-Selenocysteinyl-tRNA(Sec) + Orthophosphate (R08219, EC 2.9.1.1). Catalysed by L-seryl-tRNA(Ser) seleniumtransferase: selA (U9J35_12085).

Other genes on the map:
* U9J35_00055: tRNA-Ala [K14218]
* U9J35_00195: tRNA-Ala [K14218]
* U9J35_00555: tRNA-Ala [K14218]
* U9J35_01005: tRNA-Ala [K14218]
* U9J35_18385: tRNA-Ala [K14218]
* U9J35_18610: tRNA-Ala [K14218]
* U9J35_20580: tRNA-Ala [K14218]
* U9J35_00545: tRNA-Arg [K14219]
* U9J35_01430: tRNA-Arg [K14219]
* U9J35_16355: tRNA-Arg [K14219]
* U9J35_18395: tRNA-Arg [K14219]
* U9J35_19690: tRNA-Arg [K14219]
* U9J35_20590: tRNA-Arg [K14219]
* U9J35_00965: tRNA-Asn [K14220]
* U9J35_01390: tRNA-Asn [K14220]
* U9J35_06845: tRNA-Asn [K14220]
* U9J35_18335: tRNA-Asn [K14220]
* U9J35_20510: tRNA-Asn [K14220]
* U9J35_01405: tRNA-Asp [K14221]
* U9J35_01465: tRNA-Asp [K14221]
* U9J35_06870: tRNA-Asp [K14221]
* U9J35_18360: tRNA-Asp [K14221]
* U9J35_20555: tRNA-Asp [K14221]
* U9J35_22605: tRNA-Asp [K14221]
* U9J35_06910: tRNA-Cys [K14222]
* U9J35_20525: tRNA-Cys [K14222]
* U9J35_00995: tRNA-Gln [K14223]
* U9J35_01410: tRNA-Gln [K14223]
* U9J35_06900: tRNA-Gln [K14223]
* U9J35_15155: tRNA-Gln [K14223]
* U9J35_20530: tRNA-Gln [K14223]
* U9J35_00400: tRNA-Glu [K14224]
* U9J35_00975: tRNA-Glu [K14224]
* U9J35_01400: tRNA-Glu [K14224]
* U9J35_06855: tRNA-Glu [K14224]
* U9J35_18325: tRNA-Glu [K14224]
* U9J35_20625: tRNA-Glu [K14224]
* U9J35_22610: tRNA-Glu [K14224]
* U9J35_00535: tRNA-Gly [K14225]
* U9J35_01440: tRNA-Gly [K14225]
* U9J35_06905: tRNA-Gly [K14225]
* U9J35_06920: tRNA-Gly [K14225]
* U9J35_18345: tRNA-Gly [K14225]
* U9J35_18405: tRNA-Gly [K14225]
* U9J35_20520: tRNA-Gly [K14225]
* U9J35_20600: tRNA-Gly [K14225]
* U9J35_06895: tRNA-His [K14226]
* U9J35_18350: tRNA-His [K14226]
* U9J35_20535: tRNA-His [K14226]
* U9J35_00050: tRNA-Ile [K14227]
* U9J35_00190: tRNA-Ile [K14227]
* U9J35_18340: tRNA-Ile [K14227]
* U9J35_20515: tRNA-Ile [K14227]
* U9J35_00530: tRNA-Leu [K14228]
* U9J35_00540: tRNA-Leu [K14228]
* U9J35_01420: tRNA-Leu [K14228]
* U9J35_01425: tRNA-Leu [K14228]
* U9J35_18400: tRNA-Leu [K14228]
* U9J35_18410: tRNA-Leu [K14228]
* U9J35_20595: tRNA-Leu [K14228]
* U9J35_20605: tRNA-Leu [K14228]
* U9J35_00525: tRNA-Lys [K14229]
* U9J35_01000: tRNA-Lys [K14229]
* U9J35_01415: tRNA-Lys [K14229]
* U9J35_18415: tRNA-Lys [K14229]
* U9J35_20610: tRNA-Lys [K14229]
* U9J35_22615: tRNA-Lys [K14229]
* U9J35_00405: tRNA-Met [K14230]
* U9J35_01460: tRNA-Met [K14230]
* U9J35_06865: tRNA-Met [K14230]
* U9J35_18365: tRNA-Met [K14230]
* U9J35_18375: tRNA-Ile [K14230]
* U9J35_18380: tRNA-Met [K14230]
* U9J35_20560: tRNA-Met [K14230]
* U9J35_20570: tRNA-Ile [K14230]
* U9J35_20575: tRNA-Met [K14230]
* U9J35_06875: tRNA-Phe [K14231]
* U9J35_18355: tRNA-Phe [K14231]
* U9J35_20550: tRNA-Phe [K14231]
* U9J35_22600: tRNA-Phe [K14231]
* U9J35_00550: tRNA-Pro [K14232]
* U9J35_01435: tRNA-Pro [K14232]
* U9J35_18390: tRNA-Pro [K14232]
* U9J35_20585: tRNA-Pro [K14232]
* U9J35_00105: tRNA-Ser [K14233]
* U9J35_01395: tRNA-Ser [K14233]
* U9J35_06850: tRNA-Ser [K14233]
* U9J35_18330: tRNA-Ser [K14233]
* U9J35_18370: tRNA-Ser [K14233]
* U9J35_20565: tRNA-Ser [K14233]
* U9J35_00520: tRNA-Thr [K14234]
* U9J35_00970: tRNA-Thr [K14234]
* U9J35_00985: tRNA-Thr [K14234]
* U9J35_06880: tRNA-Thr [K14234]
* U9J35_18420: tRNA-Thr [K14234]
* U9J35_20615: tRNA-Thr [K14234]
* U9J35_06890: tRNA-Trp [K14235]
* U9J35_20540: tRNA-Trp [K14235]
* U9J35_00990: tRNA-Tyr [K14236]
* U9J35_06885: tRNA-Tyr [K14236]
* U9J35_20545: tRNA-Tyr [K14236]
* U9J35_00515: tRNA-Val [K14237]
* U9J35_00980: tRNA-Val [K14237]
* U9J35_06860: tRNA-Val [K14237]
* U9J35_08420: tRNA-Val [K14237]
* U9J35_18425: tRNA-Val [K14237]
* U9J35_20620: tRNA-Val [K14237]
* U9J35_10635: tRNA-Sec [K14238]

The pathway described above: Aminoacyl-tRNA biosynthesis - Rossellomorea aquimaris
KEGG pathway raz00970
Class: Genetic Information Processing > Translation
